Organism: Equus caballus

Receptors in cell-cell communication lists:
1. PTPRC: listed by ConnectomeDB2025; inferred from the human pair; PMID 10575006
2. SIGLEC1: listed by ConnectomeDB2025; inferred from the human pair; PMID 10575006

Ligand: MRC1